Cyanoamino acid metabolism in Streptomyces flavogriseus (strain ATCC 33331 / DSM 40990 / IAF-45CD)
Subsystem of Path2Models BMID000000141976, a genome-scale metabolic model of Streptomyces flavogriseus (strain ATCC 33331 / DSM 40990 / IAF-45CD). It holds 10 reactions and 29 genes.
The model assigns no subsystems; reactions are grouped by the KEGG pathway of their KEGG reaction, so a group may be only a fragment of its pathway. Arrows are two-way because the pipeline did not curate directions.

reaction | equation | compartment | EC | gene rule | PMID
MNXR2619_i: 5,10-Methylenetetrahydrofolate:glycine hydroxymethyltransferase | (6R)-5,10-methylenetetrahydrofolate + H2O + glycine ⇌ L-serine + (6S)-5,6,7,8-tetrahydrofolate | intracellular | 2.1.2.1 | Sfla_1869 or Sfla_1961 or Sfla_1867 or MetaCyc_GI5Y_1483_MONOMER or MetaCyc_GI5Y_1883_MONOMER or MetaCyc_GI5Y_1975_MONOMER or MetaCyc_GI5Y_5841_MONOMER | -
MNXR41383_i: (5-Glutamyl)-peptide:amino-acid 5-glutamyltransferase | H2O + gamma-Glutamyl-beta-cyanoalanine ⇌ H(+) + 3-cyano-L-alaninate + L-glutamate | intracellular | 2.3.2.2 | Sfla_0940 or Sfla_0971 | -
MNXR59575_i: gamma-Glutamyl-beta-aminopropiononitrile amidohydrolase | H2O + gamma-glutamyl-beta-aminopropiononitrile ⇌ β-aminopropionitrile + L-glutamate | intracellular | 2.3.2.2 | Sfla_0940 or Sfla_0971 | -
MNXR22682_i: RXN-5341.c | H2O + linamarin ⇌ beta-D-glucose + 2-hydroxy-2-methylpropanenitrile | intracellular | 3.2.1.21 | Sfla_0764 or Sfla_1248 or Sfla_1803 or Sfla_1804 or Sfla_1819 or Sfla_2191 or Sfla_4095 or Sfla_4123 or Sfla_5737 or Sfla_6359 or MetaCyc_GI5Y_767_MONOMER | -
MNXR23958_i: RXN-9674.c | beta-D-glucose + (2R)-2-hydroxy-2-methylbutanenitrile ⇌ lotaustralin + H2O | intracellular | 3.2.1.21 | Sfla_0764 or Sfla_1248 or Sfla_1803 or Sfla_1804 or Sfla_1819 or Sfla_2191 or Sfla_4095 or Sfla_4123 or Sfla_5737 or Sfla_6359 or MetaCyc_GI5Y_767_MONOMER | -
MNXR12066_i: RXN-9588.c | H2O + dhurrin ⇌ beta-D-glucose + (S)-4-hydroxymandelonitrile | intracellular | 3.2.1.-, 3.2.1.21 | Sfla_0764 or Sfla_1248 or Sfla_1803 or Sfla_1804 or Sfla_1819 or Sfla_2191 or Sfla_4095 or Sfla_4123 or Sfla_5737 or Sfla_6359 | -
MNXR8496_i: amygdalin beta-glucosidase | H2O + (R)-amygdalin ⇌ (R)-prunasin + D-glucopyranose | intracellular | 3.2.1.117, 3.2.1.21 | Sfla_0764 or Sfla_1248 or Sfla_1803 or Sfla_1804 or Sfla_1819 or Sfla_2191 or Sfla_4095 or Sfla_4123 or Sfla_5737 or Sfla_6359 | -
MNXR8497_i: (R)-Prunasin beta-D-glucohydrolase | H2O + (R)-prunasin ⇌ mandelonitrile + D-glucopyranose | intracellular | 3.2.1.118, 3.2.1.21 | Sfla_0764 or Sfla_1248 or Sfla_1803 or Sfla_1804 or Sfla_1819 or Sfla_2191 or Sfla_4095 or Sfla_4123 or Sfla_5737 or Sfla_6359 | -
MNXR844_i: L-aspartate:ammonia ligase (AMP-forming) | H(+) + diphosphate(3-) + AMP + L-asparagine zwitterion ⇌ NH4(+) + ATP + L-aspartate(1-) | intracellular | 6.3.1.1, 6.3.5.4 | Sfla_0556 or Sfla_6194 or Sfla_6305 or MetaCyc_GI5Y_156_MONOMER or MetaCyc_GI5Y_557_MONOMER or MetaCyc_GI5Y_2969_MONOMER or MetaCyc_GI5Y_6282_MONOMER or MetaCyc_GI5Y_6393_MONOMER | -
MNXR842_i: L-Asparagine amidohydrolase | NH4(+) + L-aspartate(1-) ⇌ L-asparagine zwitterion + H2O | intracellular | 3.5.1.1, 3.5.1.38, 3.5.5.4 | Sfla_0556 or Sfla_6194 or Sfla_6305 or MetaCyc_GI5Y_2891_MONOMER | -